# Sulfur relay system - Metamycoplasma subdolum
KEGG pathway msud04122
Organism: Metamycoplasma subdolum (Prokaryotes > Bacteria > Mycoplasmatota > Metamycoplasma)
Projected from a reference pathway through KEGG orthologs, so not all of it need apply to this organism.
Only part of this genome's gene assignments is listed here.
Class: Genetic Information Processing > Folding, sorting and degradation

Genes
- mnmA (R9C05_02880): tRNA-uridine 2-sulfurtransferase [K00566; EC 2.8.1.13]
- thiI (R9C05_02005): tRNA uracil 4-sulfurtransferase [K03151; EC 2.8.1.4]
